L-isoleucine biosynthesis in Izhakiella capsodis

Class: Amino-acid biosynthesis. Proteins placed by automatic annotation (unreviewed entries).

Sub-pathway: 2-oxobutanoate from L-threonine
Step 1 of 1: threonine ammonia-lyase (EC 4.3.1.19). Genes: ilvA (SAMN05216516_10713, A0A1I4YS26)
  L-threonine = 2-oxobutanoate + NH4(+) [RHEA:22108]

Sub-pathway: L-isoleucine from 2-oxobutanoate
Step 1 of 4: acetolactate synthase (EC 2.2.1.6). Genes: SAMN05216516_103116 (A0A1I4WVZ9), SAMN05216516_103117 (A0A1I4WXX6), SAMN05216516_1079 (A0A1I4YRS9)
  2 pyruvate + H(+) = (2S)-2-acetolactate + CO2 [RHEA:25249]
Step 2 of 4: ketol-acid reductoisomerase (NADP(+)) (EC 1.1.1.86); ketol-acid reductoisomerase [NAD(P)(+)] (EC 1.1.1.383). Genes: ilvC (SAMN05216516_10715, A0A1I4YTD8)
  (2R)-2,3-dihydroxy-3-methylbutanoate + NADP(+) = (2S)-2-acetolactate + NADPH + H(+) [RHEA:22068]
  (2R,3R)-2,3-dihydroxy-3-methylpentanoate + NADP(+) = (S)-2-ethyl-2-hydroxy-3-oxobutanoate + NADPH + H(+) [RHEA:13493]
Step 3 of 4: dihydroxy-acid dehydratase (EC 4.2.1.9). Genes: ilvD (SAMN05216516_10712, A0A1I4YS21)
  (2R)-2,3-dihydroxy-3-methylbutanoate = 3-methyl-2-oxobutanoate + H2O [RHEA:24809]
  (2R,3R)-2,3-dihydroxy-3-methylpentanoate = (S)-3-methyl-2-oxopentanoate + H2O [RHEA:27694]
Step 4 of 4: branched-chain-amino-acid transaminase (EC 2.6.1.42). Genes: ilvE (SAMN05216516_10711, A0A1I4YSZ7)
  L-isoleucine + 2-oxoglutarate = (S)-3-methyl-2-oxopentanoate + L-glutamate [RHEA:24801]
  L-leucine + 2-oxoglutarate = 4-methyl-2-oxopentanoate + L-glutamate [RHEA:18321]
  L-valine + 2-oxoglutarate = 3-methyl-2-oxobutanoate + L-glutamate [RHEA:24813]
